L-valine biosynthesis in Vibrio vulnificus CMCP6

Class: Amino-acid biosynthesis. Proteins placed by automatic annotation (unreviewed entries).

Sub-pathway: L-valine from pyruvate
Step 1 of 4: acetolactate synthase (EC 2.2.1.6). Genes: ilvB (VV1_0648, A0A3Q0L2B5), ilvN (VV1_0647, A0A3Q0L2E6), ilvB (VV1_1032, A0A3Q0L331)
  2 pyruvate + H(+) = (2S)-2-acetolactate + CO2 [RHEA:25249]
Step 4 of 4: branched-chain-amino-acid transaminase (EC 2.6.1.42). Genes: ilvE (VV1_1030, A0A3Q0L333)
  L-isoleucine + 2-oxoglutarate = (S)-3-methyl-2-oxopentanoate + L-glutamate [RHEA:24801]
  L-valine + 2-oxoglutarate = 3-methyl-2-oxobutanoate + L-glutamate [RHEA:24813]
  L-leucine + 2-oxoglutarate = 4-methyl-2-oxopentanoate + L-glutamate [RHEA:18321]
